CTP biosynthesis via de novo pathway in Streptomyces mutabilis

Class: Pyrimidine metabolism. Proteins placed by automatic annotation (unreviewed entries).

Sub-pathway: UDP from UMP (UMPK route)
Step 1 of 1: UMP kinase (EC 2.7.4.22). Genes: pyrH (FM21_21780, A0A086MX23)
  UMP + ATP = UDP + ADP [RHEA:24400]

Sub-pathway: CTP from UDP
Step 2 of 2: CTP synthase (glutamine hydrolyzing) (EC 6.3.4.2). Genes: pyrG (FM21_09330, A0A086N570)
  UTP + L-glutamine + ATP + H2O = CTP + L-glutamate + ADP + phosphate + 2 H(+) [RHEA:26426]
  UTP + NH4(+) + ATP = CTP + ADP + phosphate + 2 H(+) [RHEA:16597]
  L-glutamine + H2O = L-glutamate + NH4(+) [RHEA:15889]
